Organism: Medicago truncatula
Source: PlantRegMap (part 1 of 3)
Method: promoter scan with the factor's binding motif, no further support

Genes with the motif in their promoter (4718):
Medtr0001s0430, Medtr0001s0700, Medtr0002s0170, Medtr0002s0200, Medtr0002s0890, Medtr0003s0130, Medtr0003s0170, Medtr0003s0430, Medtr0004s0250, Medtr0004s0510, Medtr0005s0130, Medtr0007s0310, Medtr0007s0320, Medtr0008s0030, Medtr0008s0230, Medtr0010s0130, Medtr0010s0390, Medtr0011s0260, Medtr0011s0330, Medtr0013s0290, Medtr0014s0180, Medtr0014s0390, Medtr0015s0130, Medtr0017s0100, Medtr0019s0100,
Medtr0019s0160, Medtr0019s0310, Medtr0021s0250, Medtr0022s0200, Medtr0022s0300, Medtr0027s0030, Medtr0027s0090, Medtr0027s0200, Medtr0028s0030, Medtr0028s0170, Medtr0028s0240, Medtr0032s0080, Medtr0034s0130, Medtr0035s0150, Medtr0036s0070, Medtr0037s0060, Medtr0037s0250, Medtr0041s0120, Medtr0047s0090, Medtr0048s0080, Medtr0048s0160, Medtr0049s0070, Medtr0050s0180, Medtr0051s0110, Medtr0053s0020,
Medtr0054s0120, Medtr0057s0040, Medtr0059s0100, Medtr0064s0160, Medtr0068s0060, Medtr0071s0010, Medtr0074s0060, Medtr0077s0090, Medtr0083s0110, Medtr0092s0070, Medtr0092s0080, Medtr0092s0100, Medtr0100s0190, Medtr0101s0020, Medtr0102s0070, Medtr0107s0130, Medtr0110s0010, Medtr0110s0060, Medtr0115s0020, Medtr0118s0080, Medtr0122s0020, Medtr0128s0010, Medtr0128s0130, Medtr0129s0120, Medtr0133s0060,
Medtr0139s0020, Medtr0140s0070, Medtr0144s0020, Medtr0144s0030, Medtr0152s0010, Medtr0154s0040, Medtr0160s0090, Medtr0166s0040, Medtr0170s0050, Medtr0173s0010, Medtr0175s0020, Medtr0179s0040, Medtr0187s0020, Medtr0187s0090, Medtr0195s0040, Medtr0198s0030, Medtr0199s0010, Medtr0202s0040, Medtr0211s0080, Medtr0214s0040, Medtr0217s0070, Medtr0219s0010, Medtr0233s0060, Medtr0238s0020, Medtr0256s0060,
Medtr0268s0040, Medtr0271s0010, Medtr0274s0030, Medtr0277s0020, Medtr0284s0010, Medtr0287s0080, Medtr0288s0020, Medtr0294s0020, Medtr0302s0030, Medtr0302s0040, Medtr0305s0020, Medtr0306s0050, Medtr0313s0020, Medtr0313s0070, Medtr0322s0040, Medtr0328s0010, Medtr0339s0020, Medtr0347s0040, Medtr0376s0030, Medtr0376s0040, Medtr0384s0020, Medtr0393s0030, Medtr0405s0060, Medtr0446s0020, Medtr0449s0040,
Medtr0450s0040, Medtr0464s0010, Medtr0466s0010, Medtr0484s0010, Medtr0497s0040, Medtr0503s0010, Medtr0504s0050, Medtr0535s0060, Medtr0542s0010, Medtr0566s0010, Medtr0568s0010, Medtr0572s0010, Medtr0586s0030, Medtr0599s0020, Medtr0627s0010, Medtr0654s0010, Medtr0672s0010, Medtr0693s0050, Medtr0702s0030, Medtr0716s0020, Medtr0891s0010, Medtr0968s0030, Medtr1068s0010, Medtr1142s0010, Medtr1173s0010,
Medtr1191s0010, Medtr1194s0010, Medtr1211s0010, Medtr1215s0010, Medtr1308s0010, Medtr1342s0020, Medtr1384s0010, Medtr1840s0010, Medtr1918s0010, Medtr1g004930, Medtr1g007325, Medtr1g007480, Medtr1g007710, Medtr1g007880, Medtr1g008170, Medtr1g008220, Medtr1g008330, Medtr1g008630, Medtr1g008765, Medtr1g009280, Medtr1g009610, Medtr1g009690, Medtr1g009710, Medtr1g009780, Medtr1g009890,
Medtr1g009910, Medtr1g009940, Medtr1g010000, Medtr1g010180, Medtr1g010290, Medtr1g010300, Medtr1g010310, Medtr1g011280, Medtr1g011357, Medtr1g011360, Medtr1g011460, Medtr1g011630, Medtr1g011755, Medtr1g011850, Medtr1g012020, Medtr1g012360, Medtr1g012520, Medtr1g012550, Medtr1g012600, Medtr1g012620, Medtr1g012650, Medtr1g012790, Medtr1g012800, Medtr1g013130, Medtr1g013440,
Medtr1g013450, Medtr1g013820, Medtr1g014150, Medtr1g014260, Medtr1g014320, Medtr1g014330, Medtr1g015010, Medtr1g015073, Medtr1g015185, Medtr1g015275, Medtr1g015450, Medtr1g015490, Medtr1g016250, Medtr1g016300, Medtr1g016400, Medtr1g016610, Medtr1g016790, Medtr1g017080, Medtr1g017120, Medtr1g017260, Medtr1g017290, Medtr1g017700, Medtr1g017970, Medtr1g018040, Medtr1g018090,
Medtr1g018580, Medtr1g018940, Medtr1g018970, Medtr1g019000, Medtr1g019270, Medtr1g019285, Medtr1g019340, Medtr1g019800, Medtr1g019850, Medtr1g020000, Medtr1g020080, Medtr1g021030, Medtr1g021360, Medtr1g021500, Medtr1g021680, Medtr1g021945, Medtr1g021970, Medtr1g022045, Medtr1g022300, Medtr1g022345, Medtr1g022410, Medtr1g022480, Medtr1g022960, Medtr1g023110, Medtr1g023125,
Medtr1g023170, Medtr1g023210, Medtr1g023430, Medtr1g023500, Medtr1g023790, Medtr1g023870, Medtr1g023985, Medtr1g024165, Medtr1g024420, Medtr1g025290, Medtr1g025490, Medtr1g025620, Medtr1g025690, Medtr1g025720, Medtr1g025750, Medtr1g026078, Medtr1g026140, Medtr1g026290, Medtr1g026310, Medtr1g026350, Medtr1g026410, Medtr1g026430, Medtr1g026470, Medtr1g026480, Medtr1g026510,
Medtr1g026540, Medtr1g026820, Medtr1g026920, Medtr1g027020, Medtr1g027500, Medtr1g027540, Medtr1g027610, Medtr1g027820, Medtr1g027990, Medtr1g028350, Medtr1g028890, Medtr1g029210, Medtr1g029480, Medtr1g029580, Medtr1g029670, Medtr1g029810, Medtr1g030760, Medtr1g031300, Medtr1g031660, Medtr1g032110, Medtr1g032120, Medtr1g032280, Medtr1g032300, Medtr1g032570, Medtr1g032590,
Medtr1g032610, Medtr1g032900, Medtr1g032910, Medtr1g033200, Medtr1g033500, Medtr1g033550, Medtr1g034270, Medtr1g034360, Medtr1g034450, Medtr1g034490, Medtr1g034560, Medtr1g035040, Medtr1g035520, Medtr1g035850, Medtr1g036210, Medtr1g036820, Medtr1g037160, Medtr1g037280, Medtr1g037450, Medtr1g037650, Medtr1g037690, Medtr1g037740, Medtr1g038280, Medtr1g038340, Medtr1g038380,
Medtr1g039175, Medtr1g039270, Medtr1g039400, Medtr1g039480, Medtr1g040020, Medtr1g040275, Medtr1g040280, Medtr1g040420, Medtr1g040655, Medtr1g040665, Medtr1g040675, Medtr1g040690, Medtr1g040730, Medtr1g040810, Medtr1g041210, Medtr1g041245, Medtr1g041290, Medtr1g041345, Medtr1g041380, Medtr1g041515, Medtr1g041895, Medtr1g043240, Medtr1g043430, Medtr1g043520, Medtr1g043590,
Medtr1g043810, Medtr1g044560, Medtr1g044670, Medtr1g044740, Medtr1g045060, Medtr1g045065, Medtr1g045110, Medtr1g045130, Medtr1g045410, Medtr1g045440, Medtr1g045510, Medtr1g045770, Medtr1g045790, Medtr1g045870, Medtr1g045980, Medtr1g046040, Medtr1g046250, Medtr1g046500, Medtr1g046620, Medtr1g046710, Medtr1g046800, Medtr1g047490, Medtr1g047530, Medtr1g047730, Medtr1g047840,
Medtr1g047910, Medtr1g047940, Medtr1g048630, Medtr1g049030, Medtr1g049220, Medtr1g049370, Medtr1g050130, Medtr1g050415, Medtr1g050425, Medtr1g050492, Medtr1g050502, Medtr1g050510, Medtr1g050590, Medtr1g050710, Medtr1g050915, Medtr1g050985, Medtr1g051115, Medtr1g051195, Medtr1g051245, Medtr1g052500, Medtr1g052505, Medtr1g052535, Medtr1g052770, Medtr1g052840, Medtr1g053075,
Medtr1g053270, Medtr1g053275, Medtr1g053480, Medtr1g053715, Medtr1g053905, Medtr1g053930, Medtr1g053960, Medtr1g053965, Medtr1g054055, Medtr1g054100, Medtr1g054335, Medtr1g054565, Medtr1g054630, Medtr1g054635, Medtr1g054715, Medtr1g054775, Medtr1g054835, Medtr1g055355, Medtr1g055370, Medtr1g055425, Medtr1g056180, Medtr1g056260, Medtr1g056550, Medtr1g056720, Medtr1g056790,
Medtr1g057390, Medtr1g057450, Medtr1g057560, Medtr1g057810, Medtr1g058120, Medtr1g058350, Medtr1g058390, Medtr1g058800, Medtr1g058990, Medtr1g059290, Medtr1g059580, Medtr1g059820, Medtr1g060360, Medtr1g060380, Medtr1g060490, Medtr1g060550, Medtr1g060590, Medtr1g061710, Medtr1g062130, Medtr1g062940, Medtr1g063210, Medtr1g063260, Medtr1g063920, Medtr1g063960, Medtr1g064090,
Medtr1g064280, Medtr1g064300, Medtr1g064390, Medtr1g064610, Medtr1g064630, Medtr1g064750, Medtr1g066400, Medtr1g066620, Medtr1g066860, Medtr1g066930, Medtr1g067020, Medtr1g067180, Medtr1g067320, Medtr1g067530, Medtr1g067640, Medtr1g067650, Medtr1g068710, Medtr1g068835, Medtr1g068860, Medtr1g068960, Medtr1g068975, Medtr1g069150, Medtr1g069185, Medtr1g069195, Medtr1g069290,
Medtr1g069440, Medtr1g069445, Medtr1g069460, Medtr1g069600, Medtr1g069660, Medtr1g069765, Medtr1g069870, Medtr1g070260, Medtr1g070480, Medtr1g070940, Medtr1g070960, Medtr1g071070, Medtr1g071120, Medtr1g071450, Medtr1g071630, Medtr1g072090, Medtr1g072270, Medtr1g072280, Medtr1g072310, Medtr1g072470, Medtr1g072480, Medtr1g072490, Medtr1g072510, Medtr1g072550, Medtr1g072570,
Medtr1g072860, Medtr1g073210, Medtr1g073230, Medtr1g073770, Medtr1g073990, Medtr1g074020, Medtr1g074130, Medtr1g074180, Medtr1g074880, Medtr1g075030, Medtr1g075045, Medtr1g075095, Medtr1g075100, Medtr1g075230, Medtr1g075340, Medtr1g075350, Medtr1g075370, Medtr1g075380, Medtr1g075730, Medtr1g075740, Medtr1g075780, Medtr1g075850, Medtr1g076220, Medtr1g076260, Medtr1g076290,
Medtr1g076430, Medtr1g076460, Medtr1g076470, Medtr1g077040, Medtr1g077060, Medtr1g077090, Medtr1g077140, Medtr1g077460, Medtr1g077690, Medtr1g077850, Medtr1g077960, Medtr1g077980, Medtr1g078240, Medtr1g078260, Medtr1g079300, Medtr1g079480, Medtr1g079630, Medtr1g079640, Medtr1g079940, Medtr1g080000, Medtr1g080410, Medtr1g080600, Medtr1g080960, Medtr1g081870, Medtr1g081910,
Medtr1g082215, Medtr1g082270, Medtr1g082290, Medtr1g082420, Medtr1g082430, Medtr1g082440, Medtr1g082790, Medtr1g083050, Medtr1g083120, Medtr1g083240, Medtr1g083260, Medtr1g083370, Medtr1g083450, Medtr1g083690, Medtr1g083830, Medtr1g083890, Medtr1g083900, Medtr1g083995, Medtr1g084000, Medtr1g084590, Medtr1g084790, Medtr1g084890, Medtr1g085320, Medtr1g085350, Medtr1g085410,
Medtr1g085700, Medtr1g085710, Medtr1g085950, Medtr1g086160, Medtr1g086170, Medtr1g086230, Medtr1g086350, Medtr1g086590, Medtr1g086820, Medtr1g086890, Medtr1g086990, Medtr1g086995, Medtr1g087040, Medtr1g087050, Medtr1g087190, Medtr1g087270, Medtr1g087470, Medtr1g087580, Medtr1g087740, Medtr1g087880, Medtr1g088400, Medtr1g088410, Medtr1g088720, Medtr1g088750, Medtr1g088795,
Medtr1g088895, Medtr1g089460, Medtr1g089600, Medtr1g089620, Medtr1g089750, Medtr1g089865, Medtr1g090035, Medtr1g090140, Medtr1g090170, Medtr1g090250, Medtr1g090300, Medtr1g090380, Medtr1g090723, Medtr1g090753, Medtr1g090773, Medtr1g090803, Medtr1g090807, Medtr1g090813, Medtr1g090857, Medtr1g090883, Medtr1g090907, Medtr1g090920, Medtr1g090930, Medtr1g090937, Medtr1g090957,
Medtr1g091057, Medtr1g091420, Medtr1g091930, Medtr1g092540, Medtr1g092750, Medtr1g093010, Medtr1g093080, Medtr1g093090, Medtr1g093160, Medtr1g093310, Medtr1g093600, Medtr1g093613, Medtr1g094075, Medtr1g094155, Medtr1g094205, Medtr1g094640, Medtr1g094845, Medtr1g094930, Medtr1g095260, Medtr1g095730, Medtr1g095910, Medtr1g095920, Medtr1g096000, Medtr1g096210, Medtr1g096580,
Medtr1g096730, Medtr1g097170, Medtr1g097570, Medtr1g097880, Medtr1g097890, Medtr1g098390, Medtr1g098460, Medtr1g098590, Medtr1g098920, Medtr1g098925, Medtr1g098960, Medtr1g099110, Medtr1g099380, Medtr1g099815, Medtr1g099850, Medtr1g100210, Medtr1g100305, Medtr1g100683, Medtr1g100687, Medtr1g100773, Medtr1g100783, Medtr1g100970, Medtr1g101015, Medtr1g101120, Medtr1g101520,
Medtr1g102010, Medtr1g102030, Medtr1g102335, Medtr1g102920, Medtr1g103110, Medtr1g103420, Medtr1g103450, Medtr1g103530, Medtr1g103540, Medtr1g103680, Medtr1g103690, Medtr1g104650, Medtr1g105010, Medtr1g105065, Medtr1g105150, Medtr1g105160, Medtr1g105305, Medtr1g105400, Medtr1g105410, Medtr1g105555, Medtr1g105650, Medtr1g105750, Medtr1g105800, Medtr1g106075, Medtr1g106210,
Medtr1g106590, Medtr1g106600, Medtr1g106608, Medtr1g106680, Medtr1g106735, Medtr1g106795, Medtr1g106875, Medtr1g107085, Medtr1g107375, Medtr1g107425, Medtr1g107460, Medtr1g108270, Medtr1g108490, Medtr1g108840, Medtr1g109100, Medtr1g109110, Medtr1g109200, Medtr1g109520, Medtr1g109650, Medtr1g109660, Medtr1g109700, Medtr1g110070, Medtr1g110190, Medtr1g110440, Medtr1g110490,
Medtr1g110570, Medtr1g110790, Medtr1g110860, Medtr1g110870, Medtr1g111090, Medtr1g111150, Medtr1g111390, Medtr1g111480, Medtr1g111570, Medtr1g111630, Medtr1g111830, Medtr1g112010, Medtr1g112090, Medtr1g112370, Medtr1g112520, Medtr1g112760, Medtr1g113760, Medtr1g114010, Medtr1g114050, Medtr1g114200, Medtr1g114210, Medtr1g114320, Medtr1g114340, Medtr1g114560, Medtr1g114580,
Medtr1g114610, Medtr1g115160, Medtr1g115220, Medtr1g115325, Medtr1g115375, Medtr1g115575, Medtr1g115590, Medtr1g115790, Medtr1g115950, Medtr1g116030, Medtr1g116205, Medtr1g116210, Medtr1g116330, Medtr1g116390, Medtr1g116510, Medtr1g116520, Medtr1g116565, Medtr1g116810, Medtr1g116900, Medtr1g423950, Medtr1g484830, Medtr1g484940, Medtr1g492910, Medtr2g005100, Medtr2g005240,
Medtr2g005255, Medtr2g005260, Medtr2g005450, Medtr2g005510, Medtr2g005620, Medtr2g005710, Medtr2g005730, Medtr2g005790, Medtr2g005830, Medtr2g005930, Medtr2g006280, Medtr2g006330, Medtr2g006520, Medtr2g006820, Medtr2g007020, Medtr2g007220, Medtr2g007330, Medtr2g007570, Medtr2g007860, Medtr2g008010, Medtr2g008030, Medtr2g008130, Medtr2g008200, Medtr2g008340, Medtr2g008740,
Medtr2g009140, Medtr2g009410, Medtr2g009530, Medtr2g009733, Medtr2g009737, Medtr2g009960, Medtr2g010090, Medtr2g010110, Medtr2g010200, Medtr2g010880, Medtr2g010950, Medtr2g011055, Medtr2g011270, Medtr2g011280, Medtr2g011730, Medtr2g011940, Medtr2g012260, Medtr2g012270, Medtr2g012480, Medtr2g012520, Medtr2g012570, Medtr2g012630, Medtr2g012670, Medtr2g012870, Medtr2g012890,
Medtr2g013080, Medtr2g013110, Medtr2g013190, Medtr2g013210, Medtr2g013300, Medtr2g013390, Medtr2g013740, Medtr2g014240, Medtr2g014360, Medtr2g014480, Medtr2g014770, Medtr2g014810, Medtr2g014970, Medtr2g015000, Medtr2g015270, Medtr2g015370, Medtr2g015480, Medtr2g015490, Medtr2g015500, Medtr2g015560, Medtr2g015580, Medtr2g015630, Medtr2g015790, Medtr2g015870, Medtr2g016160,
Medtr2g016580, Medtr2g016720, Medtr2g017480, Medtr2g017540, Medtr2g017680, Medtr2g017865, Medtr2g017960, Medtr2g017985, Medtr2g018770, Medtr2g018780, Medtr2g018790, Medtr2g019010, Medtr2g019080, Medtr2g019750, Medtr2g020040, Medtr2g020170, Medtr2g020760, Medtr2g020860, Medtr2g021040, Medtr2g021260, Medtr2g021620, Medtr2g021820, Medtr2g022250, Medtr2g022750, Medtr2g022820,
Medtr2g023020, Medtr2g023230, Medtr2g023450, Medtr2g023900, Medtr2g023910, Medtr2g024240, Medtr2g024390, Medtr2g025190, Medtr2g025200, Medtr2g025210, Medtr2g025760, Medtr2g025770, Medtr2g025810, Medtr2g025830, Medtr2g026280, Medtr2g026310, Medtr2g026510, Medtr2g026600, Medtr2g026650, Medtr2g026695, Medtr2g026860, Medtr2g027000, Medtr2g027100, Medtr2g027140, Medtr2g027210,
Medtr2g027220, Medtr2g027360, Medtr2g027720, Medtr2g027920, Medtr2g028365, Medtr2g028380, Medtr2g028530, Medtr2g028760, Medtr2g028830, Medtr2g028880, Medtr2g029720, Medtr2g029850, Medtr2g030100, Medtr2g030180, Medtr2g030390, Medtr2g030480, Medtr2g030490, Medtr2g031510, Medtr2g031610, Medtr2g031620, Medtr2g032540, Medtr2g032690, Medtr2g032700, Medtr2g033170, Medtr2g033985,
Medtr2g034030, Medtr2g034140, Medtr2g034445, Medtr2g034550, Medtr2g034560, Medtr2g034650, Medtr2g034700, Medtr2g034810, Medtr2g034830, Medtr2g035070, Medtr2g035080, Medtr2g035140, Medtr2g035220, Medtr2g035590, Medtr2g035740, Medtr2g035960, Medtr2g036020, Medtr2g036040, Medtr2g036240, Medtr2g036480, Medtr2g036560, Medtr2g036670, Medtr2g036730, Medtr2g036780, Medtr2g036810,
Medtr2g036890, Medtr2g037250, Medtr2g037600, Medtr2g037760, Medtr2g037890, Medtr2g037930, Medtr2g037940, Medtr2g038200, Medtr2g038230, Medtr2g038310, Medtr2g038500, Medtr2g038705, Medtr2g038720, Medtr2g038860, Medtr2g039260, Medtr2g040260, Medtr2g040970, Medtr2g041470, Medtr2g042310, Medtr2g042610, Medtr2g042900, Medtr2g043380, Medtr2g043560, Medtr2g043690, Medtr2g043730,
Medtr2g043790, Medtr2g043870, Medtr2g044060, Medtr2g044210, Medtr2g044630, Medtr2g044660, Medtr2g044810, Medtr2g044830, Medtr2g045100, Medtr2g045255, Medtr2g045280, Medtr2g045440, Medtr2g046540, Medtr2g046590, Medtr2g046820, Medtr2g047110, Medtr2g047858, Medtr2g047875, Medtr2g047892, Medtr2g047905, Medtr2g047960, Medtr2g048360, Medtr2g048620, Medtr2g048680, Medtr2g049000,
Medtr2g049575, Medtr2g049770, Medtr2g049780, Medtr2g049980, Medtr2g050030, Medtr2g054650, Medtr2g054730, Medtr2g054750, Medtr2g054860, Medtr2g055710, Medtr2g055850, Medtr2g055910, Medtr2g056060, Medtr2g058623, Medtr2g058990, Medtr2g059195, Medtr2g059490, Medtr2g059680, Medtr2g060160, Medtr2g060750, Medtr2g061200, Medtr2g061720, Medtr2g061790, Medtr2g061920, Medtr2g062380,
Medtr2g062410, Medtr2g062420, Medtr2g062660, Medtr2g062700, Medtr2g062810, Medtr2g062840, Medtr2g062860, Medtr2g063720, Medtr2g063863, Medtr2g063923, Medtr2g064140, Medtr2g064450, Medtr2g064700, Medtr2g064840, Medtr2g065530, Medtr2g065730, Medtr2g065740, Medtr2g065985, Medtr2g066130, Medtr2g066190, Medtr2g066270, Medtr2g066890, Medtr2g067000, Medtr2g067350, Medtr2g067860,
Medtr2g067970, Medtr2g068900, Medtr2g069430, Medtr2g069760, Medtr2g069990, Medtr2g070150, Medtr2g070180, Medtr2g070210, Medtr2g070600, Medtr2g070660, Medtr2g070760, Medtr2g070810, Medtr2g071700, Medtr2g071750, Medtr2g071850, Medtr2g071870, Medtr2g071880, Medtr2g071930, Medtr2g071940, Medtr2g072020, Medtr2g072030, Medtr2g072090, Medtr2g072170, Medtr2g072400, Medtr2g072560,
Medtr2g072620, Medtr2g072790, Medtr2g072910, Medtr2g072970, Medtr2g073310, Medtr2g073640, Medtr2g073670, Medtr2g074870, Medtr2g074890, Medtr2g075300, Medtr2g075550, Medtr2g075570, Medtr2g075750, Medtr2g076060, Medtr2g076130, Medtr2g076140, Medtr2g076200, Medtr2g076430, Medtr2g076490, Medtr2g076500, Medtr2g076670, Medtr2g076740, Medtr2g077035, Medtr2g077630, Medtr2g078020,
Medtr2g078210, Medtr2g078280, Medtr2g078450, Medtr2g078520, Medtr2g078530, Medtr2g078550, Medtr2g078610, Medtr2g078650, Medtr2g078660, Medtr2g078770, Medtr2g078780, Medtr2g078850, Medtr2g078900, Medtr2g079630, Medtr2g079780, Medtr2g080010, Medtr2g080050, Medtr2g080220, Medtr2g081110, Medtr2g081350, Medtr2g081590, Medtr2g081820, Medtr2g082190, Medtr2g082510, Medtr2g082770,
Medtr2g083380, Medtr2g083817, Medtr2g083930, Medtr2g084000, Medtr2g084225, Medtr2g084245, Medtr2g084270, Medtr2g084315, Medtr2g084410, Medtr2g084425, Medtr2g084500, Medtr2g084565, Medtr2g084725, Medtr2g084735, Medtr2g084875, Medtr2g084885, Medtr2g085075, Medtr2g086283, Medtr2g086560, Medtr2g086590, Medtr2g086780, Medtr2g086830, Medtr2g086860, Medtr2g087110, Medtr2g087295,
Medtr2g087445, Medtr2g087530, Medtr2g087660, Medtr2g087820, Medtr2g088170, Medtr2g088315, Medtr2g088850, Medtr2g089030, Medtr2g089040, Medtr2g089130, Medtr2g089330, Medtr2g089530, Medtr2g089785, Medtr2g089795, Medtr2g089885, Medtr2g089895, Medtr2g089915, Medtr2g089925, Medtr2g089940, Medtr2g089975, Medtr2g090015, Medtr2g090115, Medtr2g090175, Medtr2g090295, Medtr2g090320,
Medtr2g090325, Medtr2g090350, Medtr2g090465, Medtr2g090555, Medtr2g090655, Medtr2g090665, Medtr2g090815, Medtr2g090855, Medtr2g090975, Medtr2g090980, Medtr2g091015, Medtr2g091030, Medtr2g091035, Medtr2g091080, Medtr2g091150, Medtr2g091360, Medtr2g093250, Medtr2g093280, Medtr2g093730, Medtr2g094000, Medtr2g094040, Medtr2g094093, Medtr2g094140, Medtr2g094160, Medtr2g094180,
Medtr2g094190, Medtr2g094210, Medtr2g094420, Medtr2g094430, Medtr2g094450, Medtr2g094810, Medtr2g094910, Medtr2g094940, Medtr2g095180, Medtr2g095260, Medtr2g095400, Medtr2g095420, Medtr2g095920, Medtr2g095950, Medtr2g096190, Medtr2g096475, Medtr2g096530, Medtr2g096550, Medtr2g096600, Medtr2g096940, Medtr2g096990, Medtr2g097010, Medtr2g097350, Medtr2g097480, Medtr2g097910,
Medtr2g098000, Medtr2g098060, Medtr2g098080, Medtr2g098170, Medtr2g098180, Medtr2g098230, Medtr2g098240, Medtr2g098310, Medtr2g098425, Medtr2g098430, Medtr2g098440, Medtr2g099090, Medtr2g099140, Medtr2g099380, Medtr2g099840, Medtr2g099940, Medtr2g099980, Medtr2g100110, Medtr2g100330, Medtr2g100600, Medtr2g100630, Medtr2g100740, Medtr2g101130, Medtr2g101460, Medtr2g101550,
Medtr2g101590, Medtr2g101640, Medtr2g101740, Medtr2g101980, Medtr2g102040, Medtr2g102080, Medtr2g102090, Medtr2g102247, Medtr2g102435, Medtr2g102545, Medtr2g102550, Medtr2g102570, Medtr2g102640, Medtr2g102800, Medtr2g102850, Medtr2g103317, Medtr2g103440, Medtr2g103560, Medtr2g103870, Medtr2g103890, Medtr2g104170, Medtr2g104190, Medtr2g104240, Medtr2g104450, Medtr2g104560,
Medtr2g104790, Medtr2g105190, Medtr2g105720, Medtr2g105740, Medtr2g435450, Medtr2g435660, Medtr2g435670, Medtr2g435740, Medtr2g435870, Medtr2g435930, Medtr2g436020, Medtr2g436050, Medtr2g436100, Medtr2g436370, Medtr2g436460, Medtr2g436620, Medtr2g436650, Medtr2g436790, Medtr2g436800, Medtr2g437050, Medtr2g437260, Medtr2g437280, Medtr2g437470, Medtr2g437560, Medtr2g437660,
Medtr2g437730, Medtr2g437840, Medtr2g437870, Medtr2g437880, Medtr2g437910, Medtr2g437940, Medtr2g438020, Medtr2g438110, Medtr2g438560, Medtr2g449780, Medtr2g449960, Medtr2g450060, Medtr2g450210, Medtr2g450220, Medtr2g450270, Medtr2g450510, Medtr2g450550, Medtr2g450630, Medtr2g450840, Medtr2g450880, Medtr2g451110, Medtr2g460950, Medtr2g461180, Medtr2g461440, Medtr2g461670,
Medtr2g461710, Medtr2g461790, Medtr3g005010, Medtr3g005060, Medtr3g005340, Medtr3g005410, Medtr3g005450, Medtr3g005800, Medtr3g006050, Medtr3g006080, Medtr3g006290, Medtr3g006370, Medtr3g006390, Medtr3g006530, Medtr3g006700, Medtr3g006740, Medtr3g006810, Medtr3g007360, Medtr3g007840, Medtr3g008020, Medtr3g008100, Medtr3g008370, Medtr3g008500, Medtr3g009230, Medtr3g009240,
Medtr3g009270, Medtr3g009280, Medtr3g009290, Medtr3g009400, Medtr3g009980, Medtr3g010180, Medtr3g010310, Medtr3g010330, Medtr3g010440, Medtr3g010490, Medtr3g010520, Medtr3g011210, Medtr3g011730, Medtr3g011770, Medtr3g012080, Medtr3g012450, Medtr3g013570, Medtr3g013710, Medtr3g013750, Medtr3g014080, Medtr3g014180, Medtr3g014280, Medtr3g014420, Medtr3g014650, Medtr3g014705,
Medtr3g014770, Medtr3g015270, Medtr3g015560, Medtr3g015690, Medtr3g017490, Medtr3g017590, Medtr3g018620, Medtr3g018640, Medtr3g018920, Medtr3g019180, Medtr3g019320, Medtr3g019340, Medtr3g019530, Medtr3g019610, Medtr3g019650, Medtr3g019680, Medtr3g019710, Medtr3g019990, Medtr3g020330, Medtr3g020700, Medtr3g021060, Medtr3g022740, Medtr3g022870, Medtr3g022930, Medtr3g023050,
Medtr3g023180, Medtr3g023280, Medtr3g023520, Medtr3g023830, Medtr3g024110, Medtr3g024240, Medtr3g025425, Medtr3g025750, Medtr3g026110, Medtr3g026150, Medtr3g026210, Medtr3g026660, Medtr3g026760, Medtr3g026910, Medtr3g026920, Medtr3g026965, Medtr3g027130, Medtr3g027148, Medtr3g027150, Medtr3g027940, Medtr3g027950, Medtr3g028140, Medtr3g028150, Medtr3g028560, Medtr3g029990,
Medtr3g030000, Medtr3g030250, Medtr3g030360, Medtr3g030470, Medtr3g030540, Medtr3g030960, Medtr3g030980, Medtr3g031030, Medtr3g031400, Medtr3g031480, Medtr3g031590, Medtr3g031610, Medtr3g031640, Medtr3g031800, Medtr3g031830, Medtr3g031890, Medtr3g031940, Medtr3g032405, Medtr3g032420, Medtr3g032530, Medtr3g032740, Medtr3g032810, Medtr3g032960, Medtr3g033110, Medtr3g033380,
Medtr3g033965, Medtr3g034220, Medtr3g034650, Medtr3g034840, Medtr3g034990, Medtr3g035335, Medtr3g037260, Medtr3g037620, Medtr3g040140, Medtr3g040420, Medtr3g040680, Medtr3g040800, Medtr3g041560, Medtr3g043750, Medtr3g043900, Medtr3g045020, Medtr3g045140, Medtr3g045410, Medtr3g045420, Medtr3g045460, Medtr3g045850, Medtr3g046340, Medtr3g046670, Medtr3g046830, Medtr3g046875,
Medtr3g047380, Medtr3g048350, Medtr3g048675, Medtr3g048785, Medtr3g050650, Medtr3g050790, Medtr3g050960, Medtr3g051300, Medtr3g051790, Medtr3g051950, Medtr3g052470, Medtr3g052540, Medtr3g052590, Medtr3g052630, Medtr3g052710, Medtr3g052900, Medtr3g053160, Medtr3g053220, Medtr3g053350, Medtr3g053460, Medtr3g053980, Medtr3g054090, Medtr3g054110, Medtr3g054120, Medtr3g054230,
Medtr3g054280, Medtr3g054320, Medtr3g054330, Medtr3g054420, Medtr3g055000, Medtr3g055070, Medtr3g055240, Medtr3g055330, Medtr3g055750, Medtr3g056100, Medtr3g056360, Medtr3g056410, Medtr3g057990, Medtr3g058000, Medtr3g058090, Medtr3g058240, Medtr3g058430, Medtr3g058480, Medtr3g058570, Medtr3g058900, Medtr3g058980, Medtr3g060860, Medtr3g060870, Medtr3g061085, Medtr3g061520,
Medtr3g061590, Medtr3g061630, Medtr3g061640, Medtr3g061710, Medtr3g061780, Medtr3g062050, Medtr3g062560, Medtr3g062730, Medtr3g062870, Medtr3g063110, Medtr3g063310, Medtr3g063340, Medtr3g063450, Medtr3g064040, Medtr3g064097, Medtr3g064140, Medtr3g064240, Medtr3g064250, Medtr3g064280, Medtr3g064410, Medtr3g064750, Medtr3g064880, Medtr3g065020, Medtr3g065120, Medtr3g065130,
Medtr3g065220, Medtr3g065330, Medtr3g065480, Medtr3g065830, Medtr3g065890, Medtr3g066010, Medtr3g067610, Medtr3g067615, Medtr3g067625, Medtr3g067630, Medtr3g067745, Medtr3g067775, Medtr3g067825, Medtr3g067845, Medtr3g068025, Medtr3g068130, Medtr3g068180, Medtr3g069120, Medtr3g069260, Medtr3g069420, Medtr3g069620, Medtr3g069660, Medtr3g069890, Medtr3g070030, Medtr3g070180

Regulon: Medtr2g016030 targets
